L-histidine degradation into L-glutamate in Euroglyphus maynei

Class: Amino-acid degradation. Proteins placed by automatic annotation (unreviewed entries).

Sub-pathway: N-formimidoyl-L-glutamate from L-histidine
Step 1 of 3: histidine ammonia-lyase (EC 4.3.1.3). Genes: BLA29_001513 (A0A1Y3B1D6)
  L-histidine = trans-urocanate + NH4(+) [RHEA:21232]

Not placed at a step:
Other members. Genes: BLA29_006864 (A0A1Y3BM06)
